Organism: Pandoraea aquatica. Proteins placed by automatic annotation (unreviewed entries).

Sub-pathway: (S)-malate from isocitrate
Step 2 of 2: malate synthase (EC 2.3.3.9). Genes: glcB (PAQ31011_01263, A0A5E4TD28), PAQ31011_04480 (A0A5E4YFT9)
  glyoxylate + acetyl-CoA + H2O = (S)-malate + CoA + H(+) [RHEA:18181]

Pathway: glyoxylate cycle (carbohydrate metabolism) in Pandoraea aquatica.
